(S)-allantoin degradation in Paenilisteria weihenstephanensis

Class: Nitrogen metabolism. Proteins placed by automatic annotation (unreviewed entries).

Sub-pathway: allantoate from (S)-allantoin
Step 1 of 1: allantoinase (EC 3.5.2.5). Genes: allB (UE46_14755, A0A1S7FXJ4)
  (S)-allantoin + H2O = allantoate + H(+) [RHEA:17029]
